LPS lipid A biosynthesis in Bacillus pumilus SAFR-032

Class: Bacterial outer membrane biogenesis. Proteins placed by automatic annotation (unreviewed entries).

Member: glucosamine-1-phosphate N-acetyltransferase (EC 2.3.1.157); UDP-N-acetylglucosamine diphosphorylase (EC 2.7.7.23). Genes: glmU (BPUM_0034, A8F917)
  alpha-D-glucosamine 1-phosphate + acetyl-CoA = N-acetyl-alpha-D-glucosamine 1-phosphate + CoA + H(+) [RHEA:13725]
  N-acetyl-alpha-D-glucosamine 1-phosphate + UTP + H(+) = UDP-N-acetyl-alpha-D-glucosamine + diphosphate [RHEA:13509]
